Chorismate biosynthesis in Mycobacterium decipiens

Class: Metabolic intermediate biosynthesis. Proteins placed by automatic annotation (unreviewed entries).

Sub-pathway: chorismate from D-erythrose 4-phosphate and phosphoenolpyruvate
Step 1 of 7: 3-deoxy-7-phosphoheptulonate synthase (EC 2.5.1.54). Genes: B8W66_06610 (A0A1X2LXJ6)
  D-erythrose 4-phosphate + phosphoenolpyruvate + H2O = 7-phospho-2-dehydro-3-deoxy-D-arabino-heptonate + phosphate [RHEA:14717]
Step 2 of 7: 3-dehydroquinate synthase (EC 4.2.3.4). Genes: aroB (B8W66_21930, A0A1X2LPD7)
  7-phospho-2-dehydro-3-deoxy-D-arabino-heptonate = 3-dehydroquinate + phosphate [RHEA:21968]
Step 3 of 7: 3-dehydroquinate dehydratase (EC 4.2.1.10). Genes: aroQ (B8W66_21935, A0A1X2LPE5)
  3-dehydroquinate = 3-dehydroshikimate + H2O [RHEA:21096]
Step 5 of 7: shikimate kinase (EC 2.7.1.71). Genes: aroK (B8W66_21925, A0A1X2LPF8)
  shikimate + ATP = 3-phosphoshikimate + ADP + H(+) [RHEA:13121]
Step 6 of 7: 3-phosphoshikimate 1-carboxyvinyltransferase (EC 2.5.1.19). Genes: aroA (B8W66_01645, A0A1X2M147)
  3-phosphoshikimate + phosphoenolpyruvate = 5-O-(1-carboxyvinyl)-3-phosphoshikimate + phosphate [RHEA:21256]
Step 7 of 7: chorismate synthase (EC 4.2.3.5). Genes: aroC (B8W66_21920, A0A1X2LPI7)
  5-O-(1-carboxyvinyl)-3-phosphoshikimate = chorismate + phosphate [RHEA:21020]
